One subsystem of 16bestgem Saccharina japonica, a genome-scale metabolic model of Saccharina japonica: 5 reactions and 10 genes.

reaction | equation | compartment | EC | gene rule | PMID
ATP:ethanolamine O-phosphotransferase | ethanolamine + ATP => H+ + O-phosphoethanolamine + ADP | cytosol | - | (SJ18340) or (SJ15347) or (SJ03489) or (SJ05259) or (SJ15347 and SJ05259) or (SJ06124) | -
S-Adenosyl-L-methionine:ethanolamine-phosphate N-methyltransferase | S-adenosyl-L-methionine + O-phosphoethanolamine => H+ + S-adenosyl-L-homocysteine + N-methylethanolamine phosphate | cytosol | - | (SJ16464) or (SJ12778) or (SJ10416 and SJ15772) | -
S-Adenosyl-L-methionine:methylethanolamine phosphate | S-adenosyl-L-methionine + N-methylethanolamine phosphate => H+ + N-dimethylethanolamine phosphate + S-adenosyl-L-homocysteine | cytosol | - | (SJ16464) or (SJ10416 and SJ15772) or (SJ12778) | -
S-Adenosyl-L-methionine:phosphodimethylethanolamine | S-adenosyl-L-methionine + N-dimethylethanolamine phosphate => S-adenosyl-L-homocysteine + H+ + phosphocholine | cytosol | - | (SJ16464) or (SJ12778) or (SJ10416 and SJ15772) | -
phosphocholine phosphatase | phosphocholine + H2O => choline + phosphate | cytosol | - | SJ21090 | -

Genes: SJ16464, SJ12778, SJ10416, SJ15772, SJ18340, SJ15347, SJ03489, SJ05259, SJ06124, SJ21090

Subsystem: choline biosynthesis I